Sesquiterpenoid and triterpenoid biosynthesis - Saccharopolyspora sp. ASAGF58
KEGG pathway sacg00909
Organism: Saccharopolyspora sp. ASAGF58 (Prokaryotes > Bacteria > Actinomycetota > Saccharopolyspora)
Derived from the reference map by orthology, which does not show that the pathway is active here.
Class: Metabolism > Metabolism of terpenoids and polyketides

[Reactions]
* Squalene <=> Diploptene (R07322, EC 5.4.99.17). Catalysed by squalene-hopene/tetraprenyl-beta-curcumene cyclase: FDZ84_19500, shc (FDZ84_33290), FDZ84_37270.
* Squalene => Diplopterol. Squalene + H2O <=> Diplopterol (R07323, EC 4.2.1.129). Catalysed by squalene-hopene/tetraprenyl-beta-curcumene cyclase: FDZ84_19500, shc, FDZ84_37270.
* trans,trans-Farnesyl diphosphate => (1E,4S,5E,7R)-Germacra-1(10),5-dien-11-ol. trans,trans-Farnesyl diphosphate + H2O <=> (1E,4S,5E,7R)-Germacra-1(10),5-dien-11-ol + Diphosphate (R07647, EC 4.2.3.22). Catalysed by germacradienol/geosmin synthase: FDZ84_36100.
* (1E,4S,5E,7R)-Germacra-1(10),5-dien-11-ol => Geosmin. (1E,4S,5E,7R)-Germacra-1(10),5-dien-11-ol + H2O <=> Geosmin + Acetone (R09487, EC 4.1.99.16). Catalysed by germacradienol/geosmin synthase: FDZ84_36100.
* trans,trans-Farnesyl diphosphate => (-)-Germacrene D. trans,trans-Farnesyl diphosphate <=> (-)-Germacrene D + Diphosphate (R07648, EC 4.2.3.75). Catalysed by germacradienol/geosmin synthase: FDZ84_36100.
